One subsystem of AGORA2 Eggerthella lenta W1BHI6, a genome-scale metabolic model of Eggerthella lenta W1BHI6, version 2.01: 3 reactions and 6 genes.

1. Guanine Phosphoribosyltransferase, EC 2.4.2.22, 2.4.2.7, 2.4.2.8
   Guanine + 5-Phospho-alpha-D-ribose 1-diphosphate -> GMP + Diphosphate  (cytosol)
   Genes: Eggerthella_lenta_W1BHI6.CDS.1340_CDS or Eggerthella_lenta_W1BHI6.CDS.1340
   Rhea 25427; KEGG R01229; MetaNetX MNXR100409

2. Hypoxanthine Phosphoribosyltransferase (Hypoxanthine), EC 2.4.2.8
   Hypoxanthine + 5-Phospho-alpha-D-ribose 1-diphosphate -> IMP + Diphosphate  (cytosol)
   Genes: Eggerthella_lenta_W1BHI6.CDS.1340 or Eggerthella_lenta_W1BHI6.CDS.1340_CDS
   Rhea 17976; KEGG R01132; MetaNetX MNXR100752

3. uracil phosphoribosyltransferase, EC 2.4.2.9
   5-Phospho-alpha-D-ribose 1-diphosphate + uracil -> Diphosphate + UMP  (cytosol)
   Genes: (Eggerthella_lenta_W1BHI6.CDS.494 or Eggerthella_lenta_W1BHI6.CDS.494_CDS) and (Eggerthella_lenta_W1BHI6.CDS.494_CDS or Eggerthella_lenta_W1BHI6.CDS.494 or Eggerthella_lenta_W1BHI6.CDS.864 or Eggerthella_lenta_W1BHI6.CDS.864_CDS)
   KEGG R00966; MetaNetX MNXR105142

Genes: Eggerthella_lenta_W1BHI6.CDS.1340_CDS, Eggerthella_lenta_W1BHI6.CDS.1340, Eggerthella_lenta_W1BHI6.CDS.494, Eggerthella_lenta_W1BHI6.CDS.494_CDS, Eggerthella_lenta_W1BHI6.CDS.864, Eggerthella_lenta_W1BHI6.CDS.864_CDS

Subsystem: Nucleotide salvage pathway